Organism: Daucus carota
Source: MapMan bin assignment (PLAZA 5.0)

Substrate adaptor of SCF E3 ubiquitin ligase complex (3):
DCAR_014693, DCAR_017979, DCAR_026805

Regulator protein (1):
DCAR_001164

MapMan bin: External stimuli response > light > UV-A/blue light > zeitlupe-mediated photoperception
Identifier: 26.1.2.3
Parent bin: External stimuli response > light > UV-A/blue light
Child terms with annotated genes: External stimuli response > light > UV-A/blue light > zeitlupe-mediated photoperception > substrate adaptor of SCF E3 ubiquitin ligase complex (ADO) (3); External stimuli response > light > UV-A/blue light > zeitlupe-mediated photoperception > regulator protein (GIGANTEA) (1)
